Organism: Colletotrichum spinosum. Proteins placed by automatic annotation (unreviewed entries).

Sub-pathway: dehydro-D-arabinono-1,4-lactone from D-arabinose
Step 2 of 2: D-arabinono-1,4-lactone oxidase (EC 1.1.3.37). Genes: alo-1-1 (C8035_v005612, A0A4R8PVL8), alo-1-0 (C8035_v005817, A0A4R8QN24)
  D-arabinono-1,4-lactone + O2 = dehydro-D-arabinono-1,4-lactone + H2O2 + H(+) [RHEA:23756]

Pathway: D-erythroascorbate biosynthesis (cofactor biosynthesis) in Colletotrichum spinosum.
